A KEGG organism pathway
Organism: Phytohabitans flavus (Prokaryotes > Bacteria > Actinomycetota > Phytohabitans)
Derived from the reference map by orthology, which does not show that the pathway is active here.

Reaction sequence 1:
Step 1: beta-D-Glucose 6-phosphate => D-Glucono-1,5-lactone 6-phosphate. beta-D-Glucose 6-phosphate + NADP+ <=> D-Glucono-1,5-lactone 6-phosphate + NADPH + H+ (R02736, EC 1.1.1.363, 1.1.1.49). Catalysed by glucose-6-phosphate 1-dehydrogenase: zwf (Pflav_049920). Alternatively: beta-D-Glucose 6-phosphate + NAD+ <=> D-Glucono-1,5-lactone 6-phosphate + NADH + H+ (R10907, EC 1.1.1.363). Catalysed by glucose-6-phosphate 1-dehydrogenase: zwf.
Step 2: D-Glucono-1,5-lactone 6-phosphate => 6-Phospho-D-gluconate. D-Glucono-1,5-lactone 6-phosphate + H2O <=> 6-Phospho-D-gluconate (R02035, EC 3.1.1.31). Catalysed by 6-phosphogluconolactonase: Pflav_082860.
Step 3: 6-Phospho-D-gluconate => D-Ribulose 5-phosphate. 6-Phospho-D-gluconate + NADP+ <=> D-Ribulose 5-phosphate + CO2 + NADPH + H+ (R01528, EC 1.1.1.44). Catalysed by 6-phosphogluconate dehydrogenase: Pflav_069910, gnd (Pflav_082160). Alternatively: 6-Phospho-D-gluconate + NAD+ <=> D-Ribulose 5-phosphate + CO2 + NADH + H+ (R10221, EC 1.1.1.343). Catalysed by 6-phosphogluconate dehydrogenase: Pflav_069910, gnd.
Step 4: D-Ribulose 5-phosphate <=> D-Xylulose 5-phosphate (R01529, EC 5.1.3.1). Catalysed by ribulose-phosphate 3-epimerase: rpe (Pflav_007050).
Step 5: From the product of step 3: D-Ribulose 5-phosphate <=> D-Ribose 5-phosphate. D-Ribose 5-phosphate <=> D-Ribulose 5-phosphate (R01056, EC 5.3.1.6). Catalysed by ribose 5-phosphate isomerase B: Pflav_058660.
Step 6: D-Ribose 5-phosphate + D-Xylulose 5-phosphate <=> Sedoheptulose 7-phosphate + D-Glyceraldehyde 3-phosphate. Sedoheptulose 7-phosphate + D-Glyceraldehyde 3-phosphate <=> D-Ribose 5-phosphate + D-Xylulose 5-phosphate (R01641, EC 2.2.1.1). Catalysed by transketolase: Pflav_049880, Pflav_049890, Pflav_055910, Pflav_071230, Pflav_071240.
Step 7: Sedoheptulose 7-phosphate + D-Glyceraldehyde 3-phosphate <=> D-Erythrose 4-phosphate + D-Fructose 6-phosphate (R08575, EC 2.2.1.2). Catalysed by transaldolase: tal2 (Pflav_049900).
Step 8: D-Erythrose 4-phosphate + D-Xylulose 5-phosphate <=> D-Fructose 6-phosphate + D-Glyceraldehyde 3-phosphate. D-Fructose 6-phosphate + D-Glyceraldehyde 3-phosphate <=> D-Erythrose 4-phosphate + D-Xylulose 5-phosphate (R01067, EC 2.2.1.1). Catalysed by transketolase: Pflav_049880, Pflav_049890, Pflav_055910, Pflav_071230, Pflav_071240.
Step 9: D-Fructose 6-phosphate <=> alpha-D-Glucose 6-phosphate. alpha-D-Glucose 6-phosphate <=> D-Fructose 6-phosphate (R13199, EC 5.3.1.9). Catalysed by glucose-6-phosphate isomerase: pgi (Pflav_049910), pgi2 (Pflav_082470); glucose/mannose-6-phosphate isomerase: Pflav_061720.
Step 10: alpha-D-Glucose 6-phosphate <=> beta-D-Glucose 6-phosphate (R02739, EC 5.3.1.9). Catalysed by glucose-6-phosphate isomerase: pgi, pgi2; glucose/mannose-6-phosphate isomerase: Pflav_061720.

Reaction sequence 2 (genes listed for only part of it):
Step 1: D-Ribulose 5-phosphate + Formaldehyde <=> D-arabino-Hex-3-ulose 6-phosphate (R05338, EC 4.1.2.43). Catalysed by 3-hexulose-6-phosphate synthase: Pflav_052080.
Step 2: D-arabino-Hex-3-ulose 6-phosphate <=> D-Fructose 6-phosphate. Reaction R05339. No gene is listed for this step.
Step 3: D-Fructose 6-phosphate => D-Fructose 1,6-bisphosphate. ATP + D-Fructose 6-phosphate <=> ADP + D-Fructose 1,6-bisphosphate (R00756, EC 2.7.1.11). Catalysed by 6-phosphofructokinase 1: pfkA (Pflav_082050); ATP-dependent phosphofructokinase / diphosphate-dependent phosphofructokinase: pfkA1 (Pflav_052950).
Step 4: D-Fructose 1,6-bisphosphate <=> D-Glyceraldehyde 3-phosphate. D-Fructose 1,6-bisphosphate <=> Glycerone phosphate + D-Glyceraldehyde 3-phosphate (R01068, EC 4.1.2.13). Catalysed by fructose-bisphosphate aldolase, class II: fba (Pflav_068820); fructose-bisphosphate aldolase, class I: Pflav_029110.

Further reactions:
  2-Dehydro-3-deoxy-6-phospho-D-gluconate <=> D-Glyceraldehyde 3-phosphate + Pyruvate (R05605, EC 4.1.2.14). Catalysed by 2-dehydro-3-deoxyphosphogluconate aldolase / (4S)-4-hydroxy-2-oxoglutarate aldolase: Pflav_053960, Pflav_060850.
  D-Ribose 5-phosphate <=> 5-Phospho-alpha-D-ribose 1-diphosphate. ATP + D-Ribose 5-phosphate <=> AMP + 5-Phospho-alpha-D-ribose 1-diphosphate (R01049, EC 2.7.6.1). Catalysed by ribose-phosphate pyrophosphokinase: prs (Pflav_064480).
  2-Dehydro-3-deoxy-D-gluconate => 2-Dehydro-3-deoxy-6-phospho-D-gluconate. ATP + 2-Dehydro-3-deoxy-D-gluconate <=> ADP + 2-Dehydro-3-deoxy-6-phospho-D-gluconate (R01541, EC 2.7.1.45). Catalysed by 2-dehydro-3-deoxygluconokinase: Pflav_060840, Pflav_053950.
  D-Xylulose 5-phosphate => D-Glyceraldehyde 3-phosphate. D-Xylulose 5-phosphate + Orthophosphate <=> Acetyl phosphate + D-Glyceraldehyde 3-phosphate + H2O (R01621, EC 4.1.2.9). Catalysed by xylulose-5-phosphate/fructose-6-phosphate phosphoketolase: xfp (Pflav_041260).
  D-Fructose 6-phosphate <=> D-Fructose 1,6-bisphosphate. Diphosphate + D-Fructose 6-phosphate <=> Orthophosphate + D-Fructose 1,6-bisphosphate (R00764, EC 2.7.1.90). Catalysed by ATP-dependent phosphofructokinase / diphosphate-dependent phosphofructokinase: pfkA1.
  D-Fructose 1,6-bisphosphate => D-Fructose 6-phosphate. D-Fructose 1,6-bisphosphate + H2O <=> D-Fructose 6-phosphate + Orthophosphate (R00762, EC 3.1.3.11). Catalysed by fructose-1,6-bisphosphatase II: glpX (Pflav_063270).
  alpha-D-Glucose 6-phosphate <=> beta-D-Fructose 6-phosphate (R02740, EC 5.3.1.9). Catalysed by glucose-6-phosphate isomerase: pgi, pgi2; glucose/mannose-6-phosphate isomerase: Pflav_061720.
  D-Gluconic acid => 6-Phospho-D-gluconate. ATP + D-Gluconic acid <=> ADP + 6-Phospho-D-gluconate (R01737, EC 2.7.1.12). Catalysed by gluconokinase: Pflav_048230.
  D-Glucono-1,5-lactone => D-Gluconic acid. D-Glucono-1,5-lactone + H2O <=> D-Gluconic acid (R01519, EC 3.1.1.17). Catalysed by gluconolactonase: Pflav_025420, Pflav_026140, Pflav_045630.
  D-Ribose <=> D-Ribose 5-phosphate. ATP + D-Ribose <=> ADP + D-Ribose 5-phosphate (R01051, EC 2.7.1.15). Catalysed by ribokinase: rbsK_1 (Pflav_044020), rbsK_2 (Pflav_084560).
  alpha-D-Ribose 1-phosphate <=> D-Ribose 5-phosphate (R01057, EC 5.4.2.2). Catalysed by phosphoglucomutase: Pflav_061750.
  2-Deoxy-D-ribose 5-phosphate <=> D-Glyceraldehyde 3-phosphate. 2-Deoxy-D-ribose 5-phosphate <=> D-Glyceraldehyde 3-phosphate + Acetaldehyde (R01066, EC 4.1.2.4). Catalysed by deoxyribose-phosphate aldolase: Pflav_063960.
  Deoxyribose <=> 2-Deoxy-D-ribose 5-phosphate. 2-Deoxy-D-ribose 5-phosphate + ADP <=> Deoxyribose + ATP (R02750, EC 2.7.1.15). Catalysed by ribokinase: rbsK_1, rbsK_2.

Other genes on the map:
  Pflav_039280: ribose 5-phosphate isomerase
  gdh_2 (Pflav_077080): threonine dehydrogenase [K22969; EC 1.1.1.47]

The pathway described above: Pentose phosphate pathway - Phytohabitans flavus
KEGG pathway pfla00030
Class: Metabolism > Carbohydrate metabolism

Modules complete in this genome:
  Glucuronate degradation, glucuronate => pyruvate + glyceraldehyde-3P (M00061)
  Pentose phosphate pathway (Pentose phosphate cycle) (M00004)
  PRPP biosynthesis, ribose-5P => PRPP (M00005)
  Pentose phosphate pathway, oxidative phase, glucose-6P => ribulose-5P (M00006)
  Pentose phosphate pathway, non-oxidative phase, fructose-6P => ribose-5P (M00007)
